Organism: Homo sapiens
Evidence: text mining, prediction, high-throughput screens or automatic expansion of pathway diagrams; not curated as such by hand

Text-mined or predicted regulation:
1. Transcription factors without a cited paper, each regulates transcription of [this gene product]: CBX2 [ReMap, DoRothEA confidence D]; CTCF, EGR1, ETS1, FOS, RUNX1, TFAP2C [PAZAR, DoRothEA confidence D]; E2F1 [RegNetwork, TRED, DoRothEA confidence D]; EP300 [ENCODE-distal]; STAT1 [PAZAR, ReMap, DoRothEA confidence B]

Target: GLIPR2
Identifier: Q9H4G4
Protein name: Golgi-associated plant pathogenesis-related protein 1